L-threonine biosynthesis in Leptospira dzoumogneensis

Class: Amino-acid biosynthesis. Proteins placed by automatic annotation (unreviewed entries).

Sub-pathway: L-threonine from L-aspartate
Step 1 of 5: aspartate kinase (EC 2.7.2.4). Genes: EHR06_10545 (A0A4Z1ANA5)
  L-aspartate + ATP = 4-phospho-L-aspartate + ADP [RHEA:23776]
Step 3 of 5: homoserine dehydrogenase (EC 1.1.1.3). Genes: EHR06_14470 (A0A4Z1AGP6)
  L-homoserine + NADP(+) = L-aspartate 4-semialdehyde + NADPH + H(+) [RHEA:15761]
Step 4 of 5: homoserine kinase (EC 2.7.1.39). Genes: thrB (EHR06_12600, A0A4Z1ADI0)
  L-homoserine + ATP = O-phospho-L-homoserine + ADP + H(+) [RHEA:13985]

Not placed at a step:
Other members. Genes: asd (EHR06_09015, A0A4Z1AE12)
